lipid metabolism > lipid degradation > beta-oxidation > acyl-CoA thioesterase
Eucalyptus grandis, MapMan bin assignment (MapMan 3, Phytozome 201)

Identifier: 11.9.4.5
Parent bin: lipid metabolism > lipid degradation > beta-oxidation

Genes assigned to this bin (4):
- LOC104422411 (acyl-coenzyme A thioesterase 13)
- LOC104431079 (acyl-coenzyme A thioesterase 8)
- LOC104449893 (uncharacterized LOC104449893)
- XM_030647307.1
